L-cysteine biosynthesis in Pseudomonas multiresinivorans

Class: Amino-acid biosynthesis. Proteins placed by automatic annotation (unreviewed entries).

Sub-pathway: L-cysteine from L-serine
Step 2 of 2: cysteine synthase (EC 2.5.1.47). Genes: cysM (G4G71_21885, A0A7Z3BP38), cysK (G4G71_24375, A0A7Z3BQ07)
  O-acetyl-L-serine + hydrogen sulfide = L-cysteine + acetate [RHEA:14829]
